EMBL GEMs Legionella brunensis ATCC 43878: Murein Recycling
Organism: Legionella brunensis ATCC 43878
28 reactions and 18 genes.
The model file names no subsystems; reactions are grouped by the subsystem or pathway that their identifiers have in BiGG, VMH, KEGG or MetaCyc, so a group may be only a fragment of its pathway.

1. D-alanine-D-alanine dipeptidase, EC 3.4.13.22
   D-Alanyl-D-alanine + H2O -> 2 D-Alanine  (cytosol)
   Genes: WP_058442698.1

2. D alanine D alanine dipeptidase, EC 3.4.13.22
   D-Alanyl-D-alanine + H2O -> 2 D-Alanine  (periplasm)

3. Murein D,D-endopeptidase (murein5px4p) (periplasm)
   H2O + Two disacharide linked murein units, pentapeptide crosslinked tetrapeptide (A2pm->D-ala) (middle of chain) -> Two linked disacharide pentapeptide and tetrapeptide murein units (uncrosslinked, middle of chain)  (periplasm)
   Genes: WP_058443166.1

4. Murein D,D-endopeptidase (murein4px4px4p) (periplasm)
   H2O + Three disacharide linked murein units (tetrapeptide crosslinked tetrapeptide (A2pm->D-ala) & tetrapeptide corsslinked tetrapeptide (A2pm->D-ala)) (middle of chain) -> Three disacharide linked murein units (tetrapeptide crosslinked tetrapeptide (A2pm->D-ala), one uncrosslinked tetrapaptide) (middle of chain)  (periplasm)
   Genes: WP_058443166.1

5. Murein lytic transglycosylase (murein4px4p4p) (periplasm)
   Three disacharide linked murein units (tetrapeptide crosslinked tetrapeptide (A2pm->D-ala), one uncrosslinked tetrapaptide) (middle of chain) -> N-Acetyl-D-glucosamine(anhydrous)N-Acetylmuramyl-tetrapeptide + Two disacharide linked murein units, tetrapeptide corsslinked tetrapeptide (A2pm->D-ala) (middle of chain)  (periplasm)
   Genes: WP_058440657.1 or WP_058441992.1 or WP_058442097.1 or WP_083500930.1

6. N-Acetyl-D-glucosamine(anhydrous)N-Acetylmuramyl-tetrapeptide amidase (periplasm)
   N-Acetyl-D-glucosamine(anhydrous)N-Acetylmuramyl-tetrapeptide + H2O -> L-alanine-D-glutamate-meso-2,6-diaminoheptanedioate-D-alanine + N-Acetyl-D-glucosamine(anhydrous)N-Acetylmuramic acid  (periplasm)
   Genes: WP_058441047.1

7. Tetrapeptide (LalaDgluMdapDala) transport via ABC system (periplasm)
   ATP [cytosol] + H2O [cytosol] + L-alanine-D-glutamate-meso-2,6-diaminoheptanedioate-D-alanine [periplasm] -> L-alanine-D-glutamate-meso-2,6-diaminoheptanedioate-D-alanine [cytosol] + ADP [cytosol] + H+ [cytosol] + Phosphate [cytosol]

8. Tetrapeptide L,D-carboxypeptidase
   L-alanine-D-glutamate-meso-2,6-diaminoheptanedioate-D-alanine + H2O -> L-alanine-D-glutamate-meso-2,6-diaminoheptanedioate + D-Alanine  (cytosol)
   Genes: WP_058441755.1

9. UDP-N-acetylmuramate:L-alanyl-gamma-D-glutamyl-meso-diaminopimelate ligase
   L-alanine-D-glutamate-meso-2,6-diaminoheptanedioate + ATP + UDP-N-acetylmuramate -> ADP + H+ + Phosphate + UDP-N-acetylmuramoyl-L-alanyl-D-gamma-glutamyl-meso-2,6-diaminopimelate  (cytosol)
   Genes: WP_058441612.1

10. UDP-N-acetylmuramate:L-alanyl-gamma-D-glutamyl-meso-diaminopimelate-D-alanine ligase
   L-alanine-D-glutamate-meso-2,6-diaminoheptanedioate-D-alanine + ATP + UDP-N-acetylmuramate -> ADP + H+ + Phosphate + UDP-N-acetylmuramoyl-L-alanyl-D-gamma-glutamyl-meso-2,6-diaminopimelate-D-alanine  (cytosol)
   Genes: WP_058441612.1

11. UDP-N-acetylmuramoyl-L-alanyl-D-gamma-glutamyl-meso-2,6-diaminopimelate-D-alanine L,D-carboxypeptidase
   H2O + UDP-N-acetylmuramoyl-L-alanyl-D-gamma-glutamyl-meso-2,6-diaminopimelate-D-alanine -> D-Alanine + UDP-N-acetylmuramoyl-L-alanyl-D-gamma-glutamyl-meso-2,6-diaminopimelate  (cytosol)
   Genes: WP_058441755.1

12. GlcNAc-anhMurNAc transport in via proton symport (periplasm)
   N-Acetyl-D-glucosamine(anhydrous)N-Acetylmuramic acid [periplasm] + H+ [periplasm] -> N-Acetyl-D-glucosamine(anhydrous)N-Acetylmuramic acid [cytosol] + H+ [cytosol]
   Genes: WP_058441917.1

13. N-Acetyl-D-glucosamine(anhydrous)N-Acetylmuramyl beta -1,4-N-acetylglucosaminidase
   N-Acetyl-D-glucosamine(anhydrous)N-Acetylmuramic acid + H2O -> N-Acetyl-D-glucosamine + 1,6-anhydrous-N-Acetylmuramate  (cytosol)
   Genes: WP_058442371.1

14. N-acetylglucosamine kinase, EC 2.7.1.59
   N-Acetyl-D-glucosamine + ATP -> N-Acetyl-D-glucosamine 6-phosphate + ADP + H+  (cytosol)

15. 1,6-anhydrous-N-Acetylmuramate kinase
   1,6-anhydrous-N-Acetylmuramate + ATP + H2O -> N-acetylmuramate 6-phosphate + ADP + H+  (cytosol)
   Genes: WP_083500929.1

16. GlcNAc-anhMurNAc tetrapeptide transport in via proton symport (periplasm)
   N-Acetyl-D-glucosamine(anhydrous)N-Acetylmuramyl-tetrapeptide [periplasm] + H+ [periplasm] -> N-Acetyl-D-glucosamine(anhydrous)N-Acetylmuramyl-tetrapeptide [cytosol] + H+ [cytosol]
   Genes: WP_058441917.1

17. N-Acetyl-D-glucosamine(anhydrous)N-Acetylmuramyl-tetrapeptide L,D-carboxypeptidase
   N-Acetyl-D-glucosamine(anhydrous)N-Acetylmuramyl-tetrapeptide + H2O -> D-Alanine + N-Acetyl-D-glucosamine(anhydrous)N-Acetylmuramyl-tripeptide  (cytosol)
   Genes: WP_058441755.1

18. N-Acetyl-D-glucosamine(anhydrous)N-Acetylmuramyl-tripeptide beta -1,4-N-acetylglucosaminidase
   N-Acetyl-D-glucosamine(anhydrous)N-Acetylmuramyl-tripeptide + H2O -> N-Acetyl-D-glucosamine + 1,6-anhydrous-N-Acetylmuramyl-tripeptide  (cytosol)
   Genes: WP_058442371.1

19. Anhydrous-N-Acetylmuramyl-tripeptide amidase
   1,6-anhydrous-N-Acetylmuramyl-tripeptide + H2O -> L-alanine-D-glutamate-meso-2,6-diaminoheptanedioate + 1,6-anhydrous-N-Acetylmuramate  (cytosol)

20. N-Acetyl-D-glucosamine(anhydrous)N-Acetylmuramyl-tetrapeptide beta -1,4-N-acetylglucosaminidase
   N-Acetyl-D-glucosamine(anhydrous)N-Acetylmuramyl-tetrapeptide + H2O -> N-Acetyl-D-glucosamine + 1,6-anhydrous-N-Acetylmuramyl-tetrapeptide  (cytosol)
   Genes: WP_058442371.1

21. Anhydrous-N-Acetylmuramyl-tetrapeptide L,D-carboxypeptidase
   1,6-anhydrous-N-Acetylmuramyl-tetrapeptide + H2O -> D-Alanine + 1,6-anhydrous-N-Acetylmuramyl-tripeptide  (cytosol)
   Genes: WP_058441755.1

22. Murein D,D-endopeptidase (murein4px4p) (periplasm)
   H2O + Two disacharide linked murein units, tetrapeptide corsslinked tetrapeptide (A2pm->D-ala) (middle of chain) -> Two linked disacharide tetrapeptide murein units (uncrosslinked, middle of chain)  (periplasm)
   Genes: WP_058443166.1

23. Murein lytic transglycosylase (murein4p4p) (periplasm)
   Two linked disacharide tetrapeptide murein units (uncrosslinked, middle of chain) -> 2 N-Acetyl-D-glucosamine(anhydrous)N-Acetylmuramyl-tetrapeptide  (periplasm)
   Genes: WP_058440657.1 or WP_058441992.1 or WP_058442097.1 or WP_083500930.1

24. Murein L,D-endopeptidase (murein3px3p) (periplasm)
   H2O + Two disacharide linked murein units, tripeptide crosslinked tripeptide (A2pm->A2pm) (middle of chain) -> Two linked disacharide tripeptide murein units (uncrosslinked, middle of chain)  (periplasm)
   Genes: WP_058440177.1 or WP_058441088.1 or WP_058441608.1 or WP_083500794.1 or WP_083500860.1 or WP_083500909.1

25. Murein lytic transglycosylase (murein3p3p) (periplasm)
   Two linked disacharide tripeptide murein units (uncrosslinked, middle of chain) -> 2 N-Acetyl-D-glucosamine(anhydrous)N-Acetylmuramyl-tripeptide  (periplasm)
   Genes: WP_058440657.1 or WP_058441992.1 or WP_058442097.1 or WP_083500930.1

26. GlcNAc-anhMurNAc tripeptide transport in via proton symport (periplasm)
   N-Acetyl-D-glucosamine(anhydrous)N-Acetylmuramyl-tripeptide [periplasm] + H+ [periplasm] -> N-Acetyl-D-glucosamine(anhydrous)N-Acetylmuramyl-tripeptide [cytosol] + H+ [cytosol]
   Genes: WP_058441917.1

27. Murein L,D-endopeptidase (murein5px3p) (periplasm)
   H2O + Two disacharide linked murein units, pentapeptide corsslinked tripeptide (A2pm->A2pm) (middle of chain) -> Two linked disacharide pentapeptide and tripeptide murein units (uncrosslinked, middle of chain)  (periplasm)
   Genes: WP_058440177.1 or WP_058441088.1 or WP_058441608.1 or WP_083500794.1 or WP_083500860.1 or WP_083500909.1

28. Murein lytic transglycosylase (murein4p3p) (periplasm)
   Two linked disacharide tetrapeptide and tripeptide murein units (uncrosslinked, middle of chain) -> N-Acetyl-D-glucosamine(anhydrous)N-Acetylmuramyl-tripeptide + N-Acetyl-D-glucosamine(anhydrous)N-Acetylmuramyl-tetrapeptide  (periplasm)
   Genes: WP_058440657.1 or WP_058441992.1 or WP_058442097.1 or WP_083500930.1